Asthma - Myotis davidii (David's myotis)
KEGG pathway myd05310
Organism: Myotis davidii (David's myotis) (Eukaryotes > Animals > Mammals > Chiroptera)
Derived from the reference map by orthology, which does not show that the pathway is active here.
Class: Human Diseases > Immune disease

## Interactions and regulation (reference wiring, genes placed by orthology)
- Key: -> activation, -| inhibition, => induced expression, =| repressed expression, --- binding, -+- dissociation, ..> indirect effect, -/- lost interaction, ... state change.
- 102751491 [MHC2] group (102751491 [MHC2], 102753992 [MHC2], 102754327 [MHC2], 102754620 [MHC2], 102755222 [MHC2], 102760150 [MHC2], 102760404 [MHC2], 102760441 [MHC2], 102760728 [MHC2], 102760947 [MHC2], 102761022 [MHC2], 102761229 [MHC2], 102761265 [MHC2], 102762190 [MHC2], 102762376 [MHC2], 102762659 [MHC2], 102762831 [MHC2], 102762934 [MHC2], 102764926 [MHC2], 102767515 [MHC2], 102767794 [MHC2], 102768653 [MHC2], 102768940 [MHC2], 102769789 [MHC2], 102770559 [MHC2], 102770854 [MHC2], 102774029 [MHC2], 102774320 [MHC2]) -> 107184444 [TRAV]/102759035 [TRBV]
- CD40LG -> CD40
- 102754308 [IGH]/107181583 [IGH]/107182802 [IGH] --- FCER1A/MS4A2/FCER1G

## Genes
- TNF (102758774): tumor necrosis factor [K03156]
- CD40 (102764122): CD40 molecule [K03160]
- CD40LG (102762217): CD40 ligand [K03161]
- IL5 (102765865): interleukin 5 [K05428]
- IL4 (102773980): interleukin 4 [K05430]
- IL9 (102760095): interleukin 9 [K05432]
- IL13 (102774264): interleukin 13 [K05435]
- IL10 (102774814): interleukin 10 [K05443]
- 102751491: DLA class II histocompatibility antigen, DR-1 beta chain [K06752]
- 102753992: HLA class II histocompatibility antigen, DRB1-4 beta chain [K06752]
- 102754327: boLa class II histocompatibility antigen, DQB*0101 beta chain-like [K06752]
- 102754620: HLA class II histocompatibility antigen, DQ alpha 1 chain-like [K06752]
- 102755222: SLA class II histocompatibility antigen, DQ haplotype D alpha chain-like [K06752]
- 102760150: H-2 class II histocompatibility antigen, E-S beta chain [K06752]
- 102760404: SLA class II histocompatibility antigen, DQ haplotype D alpha chain-like [K06752]
- 102760441: HLA class II histocompatibility antigen, DRB1-16 beta chain [K06752]
- 102760728: HLA class II histocompatibility antigen, DR beta 5 chain [K06752]
- 102760947: HLA class II histocompatibility antigen, DM alpha chain [K06752]
- 102761022: DLA class II histocompatibility antigen, DR-1 beta chain-like [K06752]
- 102761229: HLA class II histocompatibility antigen, DM beta chain [K06752]
- 102761265: uncharacterized LOC102761265 [K06752]
- 102762190: HLA class II histocompatibility antigen, DQ beta 1 chain-like [K06752]
- 102762376: DLA class II histocompatibility antigen, DR-1 beta chain-like [K06752]
- 102762659: HLA class II histocompatibility antigen, DR beta 5 chain [K06752]
- 102762831: HLA class II histocompatibility antigen, DRB1-4 beta chain-like [K06752]
- 102762934: DLA class II histocompatibility antigen, DR-1 beta chain [K06752]
- 102764926: SLA class II histocompatibility antigen, DQ haplotype D alpha chain [K06752]
- 102767515: HLA class II histocompatibility antigen, DP beta 1 chain [K06752]
- 102767794: RLA class II histocompatibility antigen, DP alpha-1 chain-like [K06752]
- 102768653: rano class II histocompatibility antigen, A beta chain [K06752]
- 102768940: HLA class II histocompatibility antigen, DQ alpha 2 chain [K06752]
- 102769789: HLA class II histocompatibility antigen, DQ beta 1 chain-like [K06752]
- 102770559: SLA class II histocompatibility antigen, DQ haplotype D alpha chain [K06752]
- 102770854: HLA class II histocompatibility antigen, DQ beta 1 chain-like [K06752]
- 102774029: boLa class II histocompatibility antigen, DQB*0101 beta chain [K06752]
- 102774320: HLA class II histocompatibility antigen, DQ alpha 2 chain [K06752]
- 102754308: putative V-set and immunoglobulin domain-containing-like protein IGHV4OR15-8 [K06856]
- 107181583: putative V-set and immunoglobulin domain-containing-like protein IGHV4OR15-8 [K06856]
- 107182802: putative V-set and immunoglobulin domain-containing-like protein IGHV4OR15-8 [K06856]
- FCER1G (102771438): Fc fragment of IgE receptor Ig [K07983]
- FCER1A (102763832): high affinity immunoglobulin epsilon receptor subunit alpha [K08089]
- MS4A2 (102770277): membrane spanning 4-domains A2 [K08090]
- 107184444: T cell receptor alpha chain V region [K10784]
- 102759035: T-cell receptor beta chain V region [K10785]
- EPX (102751293): eosinophil peroxidase [K10788; EC 1.11.1.7]
- CCL11 (102752671): eotaxin [K16597]
